One subsystem of EMBL GEMs Agrococcus lahaulensis DSM 17612, a genome-scale metabolic model of Agrococcus lahaulensis DSM 17612: 4 reactions and 2 genes.
The model file names no subsystems; reactions are grouped by the subsystem or pathway that their identifiers have in BiGG, VMH, KEGG or MetaCyc, so a group may be only a fragment of its pathway.

1. MSHAMID
   H2O + Bimane conjugated mycothiol (mtb) → 1D-myo-inositol 2-deoxy-D-glucopyranoside + Acetyl-cystine-bimane  (cytosol)
   Genes: WP_084155187.1

2. Mycothiol synthase
   Acetyl-CoA + Cys-1D-myo-inositol 2-deoxy-D-glucopyranoside → CoA + Mycothiol (reduced)  (cytosol)
   Genes: WP_051223425.1

3. Metanesulfonate reductase  NADPH2, EC 1.8.2.2
   3 H2O + 3 NADP+ + Methanethiol ⇌ 4 H+ + Methanesulfonate + 3 NADPH  (cytosol)

4. Thiosulfate Reductase, EC 2.8.1.3
   2 Reduced glutathione + Thiosulfate ⇌ Oxidized glutathione + Hydrogen sulfide + Sulfite  (cytosol)

Genes: WP_084155187.1, WP_051223425.1

Subsystem: Sulfur metabolism